7-cyano-7-deazaguanine biosynthesis in Kroppenstedtia eburnea

Class: Purine metabolism. Proteins placed by automatic annotation (unreviewed entries).

Member: 6-carboxytetrahydropterin synthase (EC 4.1.2.50). Genes: SAMN05421790_11727 (A0A1N7Q3K1)
  7,8-dihydroneopterin 3'-triphosphate + H2O = 6-carboxy-5,6,7,8-tetrahydropterin + triphosphate + acetaldehyde + 2 H(+) [RHEA:27966]
Member: 7-carboxy-7-deazaguanine synthase (EC 4.3.99.3). Genes: queE (SAMN05421790_11728, A0A1N7Q3D8)
  6-carboxy-5,6,7,8-tetrahydropterin + H(+) = 7-carboxy-7-carbaguanine + NH4(+) [RHEA:27974]
Member: 7-cyano-7-deazaguanine synthase (EC 6.3.4.20). Genes: queC (SAMN05421790_11729, A0A1N7Q325)
  7-carboxy-7-carbaguanine + NH4(+) + 2 ATP = 7-cyano-7-carbaguanine + 2 AMP + 2 diphosphate + 2 H(+) [RHEA:27982]
